MapMan bin: External stimuli response > light > red/far red light > phytochrome photoreceptor (PHY)
Species: Lupinus albus
Database: MapMan bin assignment (PLAZA 5.0)
Identifier: 26.1.1.1
Parent bin: External stimuli response > light > red/far red light

Genes assigned to this bin (5):
Lalb_Chr18g0058671, Lalb_Chr06g0167211, Lalb_Chr21g0309961, Lalb_Chr20g0120841, Lalb_Chr02g0147371
